GDP-L-fucose biosynthesis via de novo pathway in Hirondellea gigas

Class: Nucleotide-sugar biosynthesis. Proteins placed by automatic annotation (unreviewed entries).

Sub-pathway: GDP-L-fucose from GDP-alpha-D-mannose
Step 1 of 2: GDP-mannose 4,6-dehydratase (EC 4.2.1.47). Genes: A0A6A7FQY3
  GDP-alpha-D-mannose = GDP-4-dehydro-alpha-D-rhamnose + H2O [RHEA:23820]

Not placed at a step:
Other members. Genes: A0A2P2I2M3, A0A2P2I723, A0A2P2I725, A0A6A7G803
